1-deoxy-D-xylulose 5-phosphate biosynthesis in Senegalimassilia faecalis

Class: Metabolic intermediate biosynthesis. Proteins placed by automatic annotation (unreviewed entries).

Sub-pathway: 1-deoxy-D-xylulose 5-phosphate from D-glyceraldehyde 3-phosphate and pyruvate
Step 1 of 1: 1-deoxy-D-xylulose-5-phosphate synthase (EC 2.2.1.7). Genes: dxs (ET524_05870, A0A4Q2K2U7)
  D-glyceraldehyde 3-phosphate + pyruvate + H(+) = 1-deoxy-D-xylulose 5-phosphate + CO2 [RHEA:12605]
